Protein biosynthesis > organelle machinery > mitochondrial ribosome > large ribosomal subunit proteome > component mtRPL11
Lupinus albus, MapMan bin assignment (PLAZA 5.0)

Identifier: 17.7.1.1.11
Parent bin: Protein biosynthesis > organelle machinery > mitochondrial ribosome > large ribosomal subunit proteome

Genes assigned to this bin (1):
- Lalb_Chr20g0110251
